Spliceosome - Columba livia (rock pigeon)
KEGG pathway clv03040
Organism: Columba livia (rock pigeon) (Eukaryotes > Animals > Birds > other Neoaves)
Genes are placed on KEGG's reference pathway by orthology. The organism may not use every step.
Class: Genetic Information Processing > Transcription

After transcription, eukaryotic mRNA precursors contain protein-coding exons and noncoding introns. In the following splicing, introns are excised and exons are joined by a macromolecular complex, the spliceosome. The standard spliceosome is made up of five small nuclear ribonucleoproteins (snRNPs), U1, U2, U4, U5, and U6 snRNPs, and several spliceosome-associated proteins (SAPs). Spliceosomes are not a simple stable complex, but a dynamic family of particles that assemble on the mRNA precursor and help fold it into a conformation that allows transesterification to proceed. Various spliceosome forms (e.g. A-, B- and C-complexes) have been identified.

Genes:
DDX46 (102093125): LOW QUALITY PROTEIN: probable ATP-dependent RNA helicase DDX46 [K12811; EC 5.6.2.7]
102097797: spliceosome RNA helicase DDX39B [K12812; EC 5.6.2.7]
DHX38 (102094041): LOW QUALITY PROTEIN: pre-mRNA-splicing factor ATP-dependent RNA helicase PRP16 [K12815; EC 5.6.2.6]
CDC40 (102096996): pre-mRNA-processing factor 17 [K12816]
PRPF18 (102087177): pre-mRNA-splicing factor 18 [K12817]
DHX8 (102087305): ATP-dependent RNA helicase DHX8 [K12818; EC 5.6.2.6]
SLU7 (102098471): pre-mRNA-splicing factor SLU7 [K12819]
DHX15 (102085020): pre-mRNA-splicing factor ATP-dependent RNA helicase DHX15 [K12820; EC 5.6.2.6]
SNRPB (102086456): LOW QUALITY PROTEIN: small nuclear ribonucleoprotein-associated protein B'-like [K11086]
SNRPD1 (102086930): small nuclear ribonucleoprotein Sm D1 [K11087]
SNRPD2 (102096406): small nuclear ribonucleoprotein Sm D2 [K11096]
SNRPD3 (102093849): small nuclear ribonucleoprotein Sm D3 [K11088]
SNRPE (102093037): small nuclear ribonucleoprotein E [K11097]
SNRPG (106145975): small nuclear ribonucleoprotein G [K11099]
SNRPC (102085418): U1 small nuclear ribonucleoprotein [K11095]
